Organism: Klebsiella pneumoniae IS43. Proteins placed by automatic annotation (unreviewed entries).

Sub-pathway: precorrin-2 from uroporphyrinogen III
Step 1 of 1: uroporphyrinogen-III C-methyltransferase (EC 2.1.1.107); precorrin-2 dehydrogenase (EC 1.3.1.76); sirohydrochlorin ferrochelatase (EC 4.99.1.4). Genes: cysG (W1DLX4)
  uroporphyrinogen III + 2 S-adenosyl-L-methionine = precorrin-2 + 2 S-adenosyl-L-homocysteine + H(+) [RHEA:32459]
  precorrin-2 + NAD(+) = sirohydrochlorin + NADH + 2 H(+) [RHEA:15613]
  siroheme + 2 H(+) = sirohydrochlorin + Fe(2+) [RHEA:24360]

Pathway: siroheme biosynthesis (porphyrin-containing compound metabolism) in Klebsiella pneumoniae IS43.
